Pentose phosphate pathway in Cetobacterium ceti

Class: Carbohydrate degradation. Proteins placed by automatic annotation (unreviewed entries).

Sub-pathway: D-glyceraldehyde 3-phosphate and beta-D-fructose 6-phosphate from D-ribose 5-phosphate and D-xylulose 5-phosphate (non-oxidative stage)
Step 2 of 3: transaldolase (EC 2.2.1.2). Genes: tal (SAMN02745174_00361, A0A1T4K770)
  D-sedoheptulose 7-phosphate + D-glyceraldehyde 3-phosphate = D-erythrose 4-phosphate + beta-D-fructose 6-phosphate [RHEA:17053]

Sub-pathway: D-ribulose 5-phosphate from D-glucose 6-phosphate (oxidative stage)
Step 1 of 3: glucose-6-phosphate dehydrogenase (NADP(+)) (EC 1.1.1.49); glucose-6-phosphate dehydrogenase [NAD(P)(+)] (EC 1.1.1.363). Genes: zwf (SAMN02745174_01679, A0A1T4NWI1)
  D-glucose 6-phosphate + NADP(+) = 6-phospho-D-glucono-1,5-lactone + NADPH + H(+) [RHEA:15841]
Step 2 of 3: 6-phosphogluconolactonase (EC 3.1.1.31). Genes: pgl (SAMN02745174_01680, A0A1T4NX91)
  6-phospho-D-glucono-1,5-lactone + H2O = 6-phospho-D-gluconate + H(+) [RHEA:12556]
